Organism: Gossypium harknessii. Proteins placed by automatic annotation (unreviewed entries).

Sub-pathway: pyruvate from L-alanine
Step 1 of 1: alanine--glyoxylate transaminase (EC 2.6.1.44); glycine transaminase (EC 2.6.1.4). Genes: Gohar_009300 (A0A7J9GMG7)
  glyoxylate + L-alanine = glycine + pyruvate [RHEA:24248]
  glycine + 2-oxoglutarate = glyoxylate + L-glutamate [RHEA:14089]

Not placed at a step:
Other members. Genes: Gohar_023453 (A0A7J9HCU6), Gohar_026149 (A0A7J9HQM9)

Pathway: L-alanine degradation via transaminase pathway (amino-acid degradation) in Gossypium harknessii.
